One subsystem of EMBL GEMs Hydrobacter penzbergensis DSM 25353, a genome-scale metabolic model of Hydrobacter penzbergensis DSM 25353: 6 reactions and 3 genes.
The model file names no subsystems; reactions are grouped by the subsystem or pathway that their identifiers have in BiGG, VMH, KEGG or MetaCyc, so a group may be only a fragment of its pathway.

- Acetate + ATP + CoA -> Acetyl-CoA + AMP + Diphosphate in the cytosol. Acetyl-CoA synthetase (EC 6.2.1.1), encoded by WP_092724022.1.
- Acetol + H+ + NADPH -> (S)-Propane-1,2-diol + NADP+ in the cytosol. Aldose reductase (acetol), no gene assigned.
- D-Lactate + NAD+ <-> H+ + NADH + Pyruvate in the cytosol. D-lactate dehydrogenase (EC 1.1.1.28), encoded by WP_092723721.1.
- CoA + 2 Flavodoxin semi oxidized + Pyruvate -> Acetyl-CoA + CO2 + 2 Flavodoxin reduced + H+ in the cytosol. Pyruvate synthase, no gene assigned.
- Acetaldehyde + H+ + NADH -> Ethanol + NAD+ in the cytosol. Alcohol dehydrogenase  reverse rxn  acetaldehyde   ethanol (EC 1.1.1.71), encoded by WP_092725593.1.
- Ethanol + NAD+ <-> Acetaldehyde + H+ + NADH in the cytosol. Alcohol dehydrogenase (ethanol) (EC 1.1.1.71), encoded by WP_092725593.1.

Genes: WP_092724022.1, WP_092725593.1, WP_092723721.1

Subsystem: Pyruvate metabolism